MapMan bin: Solute transport > carrier-mediated transport > MOP superfamily > MATE family
Species: Prasinoderma coloniale
Database: MapMan bin assignment (PLAZA 5.0)
Identifier: 24.2.4.1
Parent bin: Solute transport > carrier-mediated transport > MOP superfamily
Child terms with annotated genes: Solute transport > carrier-mediated transport > MOP superfamily > MATE family > metabolite transporter (DTX) (4); Solute transport > carrier-mediated transport > MOP superfamily > MATE family > metabolite transporter (EDS5) (2); Solute transport > carrier-mediated transport > MOP superfamily > MATE family > metal-citrate complex transporter (FRD) (1)

Solute transport > carrier-mediated transport > MOP superfamily > MATE family > metabolite transporter (DTX) (4):
- PRCOL_00001576
- PRCOL_00002072
- PRCOL_00001478
- PRCOL_00003963

Solute transport > carrier-mediated transport > MOP superfamily > MATE family > metabolite transporter (EDS5) (2):
- PRCOL_00004759
- PRCOL_00005334

Solute transport > carrier-mediated transport > MOP superfamily > MATE family > metal-citrate complex transporter (FRD) (1):
- PRCOL_00004759
